Adenosylcobalamin biosynthesis in Akkermansia muciniphila ATCC BAA-835

Class: Cofactor biosynthesis. Proteins placed by automatic annotation (unreviewed entries).

Sub-pathway: adenosylcobalamin from cob(II)yrinate a,c-diamide
Step 2 of 7: corrinoid adenosyltransferase (EC 2.5.1.17). Genes: Amuc_0913 (B2UQL0)
  2 cob(II)yrinate a,c diamide + reduced [electron-transfer flavoprotein] + 2 ATP = 2 adenosylcob(III)yrinate a,c-diamide + 2 triphosphate + oxidized [electron-transfer flavoprotein] + 3 H(+) [RHEA:11528]
  2 cob(II)alamin + reduced [electron-transfer flavoprotein] + 2 ATP = 2 adenosylcob(III)alamin + 2 triphosphate + oxidized [electron-transfer flavoprotein] + 3 H(+) [RHEA:28671]
Step 5 of 7: adenosylcobinamide-phosphate guanylyltransferase (EC 2.7.7.62); adenosylcobinamide kinase (EC 2.7.1.156). Genes: Amuc_1678 (B2UM52)
  adenosylcob(III)inamide phosphate + GTP + H(+) = adenosylcob(III)inamide-GDP + diphosphate [RHEA:22712]
  adenosylcob(III)inamide + GTP = adenosylcob(III)inamide phosphate + GDP + H(+) [RHEA:15765]
  adenosylcob(III)inamide + ATP = adenosylcob(III)inamide phosphate + ADP + H(+) [RHEA:15769]
Step 7 of 7: adenosylcobinamide-GDP ribazoletransferase (EC 2.7.8.26). Genes: cobS (Amuc_1680, B2UM54)
  alpha-ribazole 5'-phosphate + adenosylcob(III)inamide-GDP = adenosylcob(III)alamin 5'-phosphate + GMP + H(+) [RHEA:23560]
  alpha-ribazole + adenosylcob(III)inamide-GDP = adenosylcob(III)alamin + GMP + H(+) [RHEA:16049]

Not placed at a step:
Other members. Genes: cobD (Amuc_1682, B2UM56), cobQ (Amuc_1683, B2UM57)
